Organism: Alishewanella agri BL06. Proteins placed by automatic annotation (unreviewed entries).

Sub-pathway: phosphatidylethanolamine from CDP-diacylglycerol
Step 2 of 2: phosphatidylserine decarboxylase (EC 4.1.1.65). Genes: psd (AGRI_08065, I9DRQ3)
  a 1,2-diacyl-sn-glycero-3-phospho-L-serine + H(+) = a 1,2-diacyl-sn-glycero-3-phosphoethanolamine + CO2 [RHEA:20828]

Pathway: phosphatidylethanolamine biosynthesis (phospholipid metabolism) in Alishewanella agri BL06.
